A KEGG organism pathway
Organism: Wansuia hejianensis (Prokaryotes > Bacteria > Clostridia > Wansuia)
Projected from a reference pathway through KEGG orthologs, so not all of it need apply to this organism.

[Reactions]
Propanoyl-CoA <=> Propenoyl-CoA. Electron-transferring flavoprotein + Propanoyl-CoA <=> Reduced electron-transferring flavoprotein + Propenoyl-CoA (R04432, EC 1.3.8.1). Catalysed by butyryl-CoA dehydrogenase: H9Q79_05280, H9Q79_05345.
3-Oxopropanoate => Acetyl-CoA. 3-Oxopropanoate + CoA + NAD+ <=> Acetyl-CoA + CO2 + NADH + H+ (R00705, EC 1.2.1.18, 1.2.1.27). Catalysed by malonate-semialdehyde dehydrogenase (acetylating) / methylmalonate-semialdehyde dehydrogenase: H9Q79_12000.
3-Oxopropanoate => Acetyl-CoA. 3-Oxopropanoate + CoA + NADP+ <=> Acetyl-CoA + CO2 + NADPH + H+ (R00706, EC 1.2.1.18). Catalysed by malonate-semialdehyde dehydrogenase (acetylating) / methylmalonate-semialdehyde dehydrogenase: H9Q79_12000.
beta-Alanine <=> 3-Oxopropanoate. beta-Alanine + 2-Oxoglutarate <=> 3-Oxopropanoate + L-Glutamate (R00908, EC 2.6.1.55). Catalysed by taurine---2-oxoglutarate transaminase: H9Q79_07455.
3-Aminopropanal => beta-Alanine. 3-Aminopropanal + NAD+ + H2O <=> beta-Alanine + NADH + H+ (R00904, EC 1.2.1.3). Catalysed by aldehyde dehydrogenase (NAD+): H9Q79_07550.
4-Aminobutyraldehyde => 4-Aminobutanoate. 4-Aminobutyraldehyde + NAD+ + H2O <=> 4-Aminobutanoate + NADH + H+ (R02549, EC 1.2.1.3). Catalysed by aldehyde dehydrogenase (NAD+): H9Q79_07550.

Name of this pathway: beta-Alanine metabolism - Wansuia hejianensis
KEGG pathway whj00410
Class: Metabolism > Metabolism of other amino acids
